Organism: Glarea lozoyensis ATCC 20868. Proteins placed by automatic annotation (unreviewed entries).

Other members. Genes: GLAREA_12209 (S3D0S1)

Pathway: ergosterol biosynthesis (steroid metabolism) in Glarea lozoyensis ATCC 20868.
